microRNA family: miR-134 (seed GUGACUG)
Species: Pan troglodytes
Database: TargetScanHuman 8.0
Description: Members: ptr-miR-134 UGUGACUGGUUGACCAGAGGGG
Method: default predictions from seed matches in 3' UTRs; a lower score predicts stronger repression; sites lie in this species' sequence aligned to the human 3' UTR, and genes are matched by the human symbol

Cumulative weighted context++ score -0.4 or lower (13):
- GRPEL2 (GrpE like 2, mitochondrial)
- RAN (RAN, member RAS oncogene family)
- PPP1R7 (protein phosphatase 1 regulatory subunit 7)
- ANGPTL4 (angiopoietin like 4)
- SSBP2 (single stranded DNA binding protein 2)
- KCNK12 (potassium two pore domain channel subfamily K member 12)
- B3GNT9 (UDP-GlcNAc:betaGal beta-1,3-N-acetylglucosaminyltransferase 9)
- ARL4D (ADP ribosylation factor like GTPase 4D)
- ZMAT5 (zinc finger matrin-type 5)
- TCF21 (transcription factor 21)
- AQPEP
- CLEC1A (C-type lectin domain family 1 member A)
- YWHAZ (tyrosine 3-monooxygenase/tryptophan 5-monooxygenase activation protein zeta)

Score from -0.4 to -0.2 (59):
AC138655.1, AWAT1, C20orf194, C6H6orf120, CALCOCO2, CASP8, CDON, CEP128, CEP41, CPS1, DPH2, DTD2, EIF3F, EIF3J, ENDOD1, ERMP1, EXD1, FAM168B, FASTK, FOXP2, FYTTD1, GGCX, GNAO1, GRIK2, HABP4,
HAS2, HDAC5, IDH3A, KDM2A, KLHL14, KRAS, LSM12, LTB, LYRM2, MAT2A, MBNL1, MED13, MOSPD1, NDFIP2, NIPA1, NRIP1, PATZ1, PDCD7, PHF24, RAB21, RAD51, RHOQ, RIMS2, SLC46A1, SLC4A4,
SMIM12, SMU1, SRRM4, STK40, TAB1, TMEM248, TRIM44, TSC22D1, ZNF713

Score weaker than -0.2, or not scored (122):
ABI2, ADAMTS17, AFF3, AL020996.1, AL021546.6, ALKBH1, ASXL2, BCKDK, BDNF, BICRA, BNC2, C17orf85, CAND1, CAPN7, CCDC93, CDK13, CEP85L, CISD3, CNTN2, CREB1, CTNNBL1, CTTNBP2NL, DRP2, DYNC1LI2, EIF5A2,
ELFN2, EPB41L5, FAM168A, FOSL2, FTSJ3, GABRB1, GATC, GBX2, GJC1, GLUD2, GRIK3, HDX, HNMT, HPSE2, IRAG1, IRAK1, IRS4, ITGA9, ITGB8, JADE2, JAKMIP2, KAT7, KCMF1, KDM5A, KIRREL1,
KLLN, KMT2D, KMT5B, LOC741280, LRRC14, LRRC28, LRRC40, MAGIX, MAT2B, MBNL3, MBTD1, MFHAS1, MLXIP, MLXIPL, MSH6, MTHFD2, MXRA8, MYCBP, MYL9, N4BP1, NDE1, NEMP1, NHS, OSBP, P2RY2,
PAK3, PAWR, PAX8, PCNP, PHLPP2, PIANP, PIK3CA, PLXNC1, PSD3, PTCHD4, RABEP1, RALGPS1, RASA2, RBM22, RIMKLA, RPAP2, SCAMP1, SEC62, SH2B3, SLC30A4, SLIT3, SMAD6, SPATS2L, SRSF2, STAT5B,
STK4, STX16, SYT11, TAT, TBX18, TBX20, TM7SF2, TMEM184B, TMEM229B, TMOD1, TNFRSF13C, TRIQK, TTF2, TULP1, WWC1, ZBTB10, ZBTB20, ZFYVE9, ZMAT2, ZNF462, ZNF618, ZNF646
